Carbohydrate-active enzymes of one genome, by CAZy family (locus or protein name [GenBank protein]).
Glycoside Hydrolases (GH) in 76 proteins; GlycosylTransferases (GT) in 66 proteins; Polysaccharide Lyases (PL) in 3 proteins; Carbohydrate Esterases (CE) in 7 proteins; Carbohydrate-Binding Modules (CBM) in 11 proteins

GH2 (2): FRZ59_01955 [QEC51237.1]; FRZ59_08810 [QEC52424.1]
GH3 (1): FRZ59_06570 [QEC52025.1]
GH5 (2): FRZ59_02020 [QEC51248.1]; FRZ59_17525 [QEC53950.1]
GH9 (1): FRZ59_02705 [QEC51365.1]
GH10 (1): FRZ59_05715 [QEC51881.1]
GH13 (3): FRZ59_12570 (TreS) [QEC53087.1]; FRZ59_17260 [QEC53901.1]; FRZ59_12565 [QEC53086.1]
GH13+GH77 (1): FRZ59_12550 (MalQ) [QEC53083.1]
GH15 (1): FRZ59_02640 [QEC51353.1]
GH16 (1): FRZ59_13160 [QEC53190.1]
GH18 (1): FRZ59_03525 [QEC51515.1]
GH20 (5): FRZ59_04265 [QEC51640.1]; FRZ59_12395 (fragment) [QEC53055.1]; FRZ59_08140 [QEC54214.1]; FRZ59_12390 (fragment) [QEC53054.1]; FRZ59_12400 [QEC53056.1]
GH23 (2): FRZ59_03785 [QEC51554.1]; FRZ59_08120 (fragment) [QEC52305.1]
GH23+CBM50+CBM50 (1): FRZ59_00785 [QEC51027.1]
GH25 (1): FRZ59_12790 [QEC53128.1]
GH28 (1): FRZ59_16485 [QEC53776.1]
GH29 (1): FRZ59_06650 [QEC54199.1]
GH32 (1): FRZ59_10170 [QEC52668.1]
GH33 (7): FRZ59_15220 [QEC54313.1]; FRZ59_00935 [QEC54117.1]; FRZ59_09625 [QEC52569.1]; FRZ59_08645 [QEC52394.1]; FRZ59_08475 [QEC52363.1]; FRZ59_08610 [QEC52387.1]; FRZ59_08680 [QEC52400.1]
GH43 (7): FRZ59_02010 [QEC51246.1]; FRZ59_16115 [QEC53711.1]; FRZ59_08725 [QEC52409.1]; FRZ59_04880 [QEC51737.1]; FRZ59_15425 [QEC53589.1]; FRZ59_12485 [QEC53072.1]; FRZ59_01960 [QEC51238.1]
GH43+CBM91 (1): FRZ59_01965 [QEC51239.1]
GH73 (1): FRZ59_06635 [QEC52035.1]
GH76 (1): FRZ59_05815 [QEC51897.1]
GH78 (2): FRZ59_01255 [QEC51112.1]; FRZ59_09745 [QEC52590.1]
GH88 (1): FRZ59_09795 [QEC52598.1]
GH89 (1): FRZ59_07440 [QEC52188.1]
GH92 (4): FRZ59_09910 [QEC52620.1]; FRZ59_12660 [QEC53103.1]; FRZ59_11820 [QEC52954.1]; FRZ59_16025 [QEC53696.1]
GH95 (3): FRZ59_10805 [QEC52777.1]; FRZ59_11385 [QEC52876.1]; FRZ59_10280 [QEC52688.1]
GH105 (1): FRZ59_16480 [QEC53775.1]
GH106 (1): FRZ59_12605 [QEC53093.1]
GH109 (1): FRZ59_13760 [QEC53299.1]
GH123 (1): FRZ59_03480 [QEC51506.1]
GH130 (1): FRZ59_03075 [QEC51433.1]
GH140 (1): FRZ59_13305 [QEC53217.1]
GH141 (1): FRZ59_09705 [QEC52583.1]
GH144 (1): FRZ59_08720 [QEC52408.1]
GH151 (1): FRZ59_12385 [QEC53053.1]
GH171 (1): FRZ59_03660 [QEC54150.1]
GH177 (3): FRZ59_01045 [QEC54119.1]; FRZ59_14195 [QEC54295.1]; FRZ59_05635 [QEC54184.1]
GHnc (4): FRZ59_14395 [QEC53409.1]; FRZ59_08525 [QEC52372.1]; FRZ59_14110 [QEC53361.1]; FRZ59_16285 [QEC53741.1]
GT1 (2): FRZ59_01065 [QEC51078.1]; FRZ59_06915 [QEC52087.1]
GT2 (19): FRZ59_06885 [QEC52081.1]; FRZ59_18230 [QEC54079.1]; FRZ59_01795 [QEC51208.1]; FRZ59_14080 (fragment) [QEC53355.1]; FRZ59_07045 [QEC52112.1]; FRZ59_06395 [QEC51997.1]; FRZ59_06390 (fragment) [QEC51996.1]; FRZ59_17760 (fragment) [QEC53996.1]; FRZ59_14090 [QEC53357.1]; FRZ59_12000 [QEC52985.1]; FRZ59_14350 [QEC53400.1]; FRZ59_14085 (fragment) [QEC53356.1]; FRZ59_01805 [QEC51210.1]; FRZ59_07040 [QEC52111.1]; FRZ59_07610 [QEC52213.1]; FRZ59_06345 [QEC51987.1]; FRZ59_01810 [QEC51211.1]; FRZ59_00855 [QEC51039.1]; FRZ59_08985 (fragment) [QEC52455.1]
GT2+GT2 (1): FRZ59_01790 [QEC51207.1]
GT2+GT4 (1): FRZ59_06375 [QEC51993.1]
GT4 (17): FRZ59_06860 (fragment) [QEC52076.1]; FRZ59_11325 [QEC52864.1]; FRZ59_07050 [QEC52113.1]; FRZ59_06855 (fragment) [QEC52075.1]; FRZ59_06880 (fragment) [QEC52080.1]; FRZ59_07075 [QEC52118.1]; FRZ59_07080 [QEC52119.1]; FRZ59_06840 [QEC52072.1]; FRZ59_11330 [QEC52865.1]; FRZ59_14135 (fragment) [QEC54293.1]; FRZ59_06360 [QEC51990.1]; FRZ59_03080 [QEC51434.1]; FRZ59_14345 [QEC53399.1]; FRZ59_14125 [QEC53364.1]; FRZ59_14115 [QEC53362.1]; FRZ59_08110 (BshA) [QEC52303.1]; FRZ59_06875 (fragment) [QEC52079.1]
GT5 (1): FRZ59_02940 (fragment) [QEC51407.1]
GT9 (5): FRZ59_11340 [QEC52867.1]; FRZ59_08345 [QEC54217.1]; FRZ59_16130 [QEC53714.1]; FRZ59_11305 [QEC52861.1]; FRZ59_11335 [QEC52866.1]
GT11 (1): FRZ59_06350 (fragment) [QEC51988.1]
GT19 (1): FRZ59_09400 [QEC52530.1]
GT20 (2): FRZ59_13690 (GgpS) [QEC53287.1]; FRZ59_02645 [QEC51354.1]
GT26 (1): FRZ59_07205 [QEC52144.1]
GT30 (1): FRZ59_18215 [QEC54346.1]
GT51 (5): FRZ59_13765 [QEC54288.1]; FRZ59_01630 [QEC51177.1]; FRZ59_06755 [QEC52057.1]; FRZ59_13995 [QEC53339.1]; FRZ59_17385 (MtgA) [QEC53923.1]
GT119 (1): FRZ59_00990 (RodA) [QEC51064.1]
GT129 (1): FRZ59_07060 [QEC52115.1]
GTnc (6): FRZ59_06370 [QEC51992.1]; FRZ59_03315 [QEC51474.1]; FRZ59_06365 [QEC51991.1]; FRZ59_06400 [QEC51998.1]; FRZ59_07070 [QEC52117.1]; FRZ59_06380 [QEC51994.1]
PL10 (1): FRZ59_15290 (PelA) [QEC53563.1]
PL12 (1): FRZ59_07085 [QEC52120.1]
PL35 (1): FRZ59_13730 [QEC54287.1]
CE4 (1): FRZ59_09975 [QEC52633.1]
CE9 (1): FRZ59_16125 (NagA) [QEC53713.1]
CE11 (1): FRZ59_03100 [QEC51438.1]
CE14 (1): FRZ59_13615 (Bshb1) [QEC53273.1]
CE15 (1): FRZ59_03185 [QEC51453.1]
CE20 (2): FRZ59_08660 [QEC52397.1]; FRZ59_04290 [QEC51645.1]
CBM6+CBM6 (1): FRZ59_09190 [QEC52491.1]
CBM32 (1): FRZ59_01020 [QEC51070.1]
CBM38 (1): FRZ59_15145 [QEC53538.1]
CBM48+GH13 (3): FRZ59_12555 (TreZ) [QEC53084.1]; FRZ59_12575 (GlgB) [QEC53088.1]; FRZ59_12560 (GlgX) [QEC53085.1]
CBM50 (1): FRZ59_06630 [QEC54198.1]
CBM50+CBM50 (1): FRZ59_14745 [QEC53471.1]
CBM67+GH78 (1): FRZ59_09070 [QEC52471.1]

This is Anseongella ginsenosidimutans Gsoil 524.